Oxidative phosphorylation in Paracoccus aminophilus JCM 7686

Class: Energy metabolism. Proteins placed by automatic annotation (unreviewed entries).

Member: cytochrome-c oxidase (EC 7.1.1.9). Genes: JCM7686_1108 (S5XSV5), JCM7686_2422 (S5Y1B6)
  4 Fe(II)-[cytochrome c] + O2 + 8 H(+)(in) = 4 Fe(III)-[cytochrome c] + 2 H2O + 4 H(+)(out) [RHEA:11436]
Other members. Genes: JCM7686_1111 (S5XXP5)
